Novobiocin biosynthesis - Clostridium autoethanogenum
KEGG pathway cah00401
Organism: Clostridium autoethanogenum (Prokaryotes > Bacteria > Clostridia > Clostridium)
Derived from the reference map by orthology, which does not show that the pathway is active here.
Class: Metabolism > Biosynthesis of other secondary metabolites

Reactions:
- L-Tyrosine <=> 3-(4-Hydroxyphenyl)pyruvate. L-Tyrosine + 2-Oxoglutarate <=> 3-(4-Hydroxyphenyl)pyruvate + L-Glutamate (R00734, EC 2.6.1.1, 2.6.1.9). Catalysed by aspartate aminotransferase: CAETHG_0215, CAETHG_3417; histidinol-phosphate aminotransferase: hisC (CAETHG_3263); aspartate aminotransferase: CAETHG_2537.
- Prephenate => 3-(4-Hydroxyphenyl)pyruvate. Prephenate + NAD+ <=> 3-(4-Hydroxyphenyl)pyruvate + CO2 + NADH + H+ (R01728, EC 1.3.1.12). Catalysed by prephenate dehydrogenase: CAETHG_0909.
